Organism: Sinorhizobium americanum. Proteins placed by automatic annotation (unreviewed entries).

Sub-pathway: 2-hydroxy-3-oxosuccinate from L-tartrate
Step 1 of 1: tartrate dehydrogenase (EC 1.1.1.93); tartrate decarboxylase (EC 4.1.1.73); D-malate dehydrogenase (decarboxylating) (EC 1.1.1.83). Genes: ttuC (SAMCFNEI73_pC0645, A0A1L3LW90)
  (2R,3S)-tartrate + NAD(+) = 2-hydroxy-3-oxosuccinate + NADH + H(+) [RHEA:16457]
  (2R,3R)-tartrate + NAD(+) = 2-hydroxy-3-oxosuccinate + NADH + H(+) [RHEA:15209]
  tartrate + NAD(+) = 2-hydroxy-3-oxosuccinate + NADH + H(+) [RHEA:18853]
  (2R,3R)-tartrate + H(+) = (R)-glycerate + CO2 [RHEA:13317]
  (R)-malate + NAD(+) = pyruvate + CO2 + NADH [RHEA:18365]
Step 1 of 1: D-malate dehydrogenase (decarboxylating) (EC 1.1.1.83); tartrate dehydrogenase (EC 1.1.1.93); tartrate decarboxylase (EC 4.1.1.73). Genes: ttuC (SAMCFNEI73_pC0356, A0A1L3LVH6)
  (R)-malate + NAD(+) = pyruvate + CO2 + NADH [RHEA:18365]
  (2R,3S)-tartrate + NAD(+) = 2-hydroxy-3-oxosuccinate + NADH + H(+) [RHEA:16457]
  tartrate + NAD(+) = 2-hydroxy-3-oxosuccinate + NADH + H(+) [RHEA:18853]
  (2R,3R)-tartrate + NAD(+) = 2-hydroxy-3-oxosuccinate + NADH + H(+) [RHEA:15209]
  (2R,3R)-tartrate + H(+) = (R)-glycerate + CO2 [RHEA:13317]

Pathway: tartrate degradation (carbohydrate acid metabolism) in Sinorhizobium americanum.
